# Cobalamin transport and metabolism - Zobellella sp. DQSA1
KEGG pathway zob04980
Organism: Zobellella sp. DQSA1 (Prokaryotes > Bacteria > other Gammaproteobacteria > Zobellella)
The steps and any description are KEGG's general ones. This genome's genes are matched to them by orthology.
Only part of this genome's gene assignments is listed here.
Class: Organismal Systems > Digestive system

Genes
- metH (ACEVBK_02760): 5-methyltetrahydrofolate--homocysteine methyltransferase [K00548; EC 2.1.1.13]
